Cutin, suberine and wax biosynthesis - Phragmites australis (common reed)
KEGG pathway paua00073
Organism: Phragmites australis (common reed) (Eukaryotes > Plants > Monocots > Grass family)
Projected from a reference pathway through KEGG orthologs, so not all of it need apply to this organism.
Class: Metabolism > Lipid metabolism

## Reactions
- Long-chain aldehyde => Alkane. Long-chain aldehyde <=> Alkane + CO (R09466, EC 4.1.99.5). Catalysed by aldehyde decarbonylase: 133888581, 133895680, 133897221, 133901764, 133902965, 133918486, 133919336, 133920072, 133921751, 133922555, 133927143, 133930323.
- Long-chain acyl-CoA + Primary alcohol => Wax ester. Long-chain acyl-CoA + Long-chain alcohol <=> CoA + Wax ester (R13459, EC 2.3.1.75). Catalysed by long-chain-alcohol O-fatty-acyltransferase: 133920570, 133924372, 133924437.
- Hexadecanoic acid => 16-Hydroxypalmitate. Hexadecanoic acid + [Reduced NADPH---hemoprotein reductase] + Oxygen <=> 16-Hydroxypalmitate + [Oxidized NADPH---hemoprotein reductase] + H2O (R09451, EC 1.14.14.80). Catalysed by long-chain fatty acid omega-monooxygenase: 133914491.
- Feruloyl-CoA + 16-Hydroxypalmitate => 16-Feruloyloxypalmitate. Feruloyl-CoA + 16-Hydroxypalmitate <=> CoA + 16-Feruloyloxypalmitate (R09106, EC 2.3.1.188). Catalysed by omega-hydroxypalmitate O-feruloyl transferase: 133887554, 133899880, 133909501, 133927715.
- 16-Hydroxypalmitate => 10,16-Dihydroxyhexadecanoic acid. 16-Hydroxypalmitate + NADPH + Oxygen + H+ <=> 10,16-Dihydroxyhexadecanoic acid + NADP+ + H2O (R09460, EC 1.14.-.-). Catalysed by cytochrome P450 family 77 subfamily A: 133883757, 133888729.
- (9Z)-Octadecenoic acid => 18-Hydroxyoleate. (9Z)-Octadecenoic acid + [Reduced NADPH---hemoprotein reductase] + Oxygen <=> 18-Hydroxyoleate + [Oxidized NADPH---hemoprotein reductase] + H2O (R09452, EC 1.14.14.80). Catalysed by long-chain fatty acid omega-monooxygenase: 133909185, 133924765; long-chain fatty acid omega-monooxygenase: 133914491.
- 18-Hydroxyoleate => 9,10-Epoxy-18-hydroxystearate. 18-Hydroxyoleate + Lipid hydroperoxide <=> 9,10-Epoxy-18-hydroxystearate + Alcohol (R09463, EC 1.11.2.3). Catalysed by peroxygenase: 133889111, 133911932, 133914429, 133916619, 133919737, 133920380, 133921299, 133923569, 133926620, 133926621, 133930511, 133930514.
- (9Z)-Octadecenoic acid => 9,10-Epoxystearate. (9Z)-Octadecenoic acid + Lipid hydroperoxide <=> 9,10-Epoxystearate + Alcohol (R09462, EC 1.11.2.3). Catalysed by peroxygenase: 133889111, 133911932, 133914429, 133916619, 133919737, 133920380, 133921299, 133923569, 133926620, 133926621, 133930511, 133930514.
- Long-chain acyl-CoA <=> Wax ester (R09474, EC 2.3.1.20). Catalysed by diacylglycerol/phytol O-acyltransferase: 133902038, 133912071.
- Long-chain acyl-CoA => Long-chain alcohol. Long-chain acyl-CoA + 2 NADPH + 2 H+ <=> Long-chain alcohol + 2 NADP+ + CoA (R10104, EC 1.2.1.84). Catalysed by alcohol-forming fatty acyl-CoA reductase: 133894725, 133896174, 133896650, 133898473, 133898474, 133899734, 133901951, 133902348, 133911673, 133916845, 133920551, 133924039.
